Organism: Homo sapiens
Evidence: text mining, prediction, high-throughput screens or automatic expansion of pathway diagrams; not curated as such by hand

Text-mined or predicted regulation:
- Transcription factors without a cited paper, each regulates transcription of [this gene product]: CEBPA, CTCF, E2F4, EGR1, ETS1, FOS, SOX2 [PAZAR, DoRothEA confidence D]; MAX [ENCODE-proximal]; MITF [HOCOMOCO, PAZAR, DoRothEA confidence C]

Target: COPS7A
Identifier: Q9UBW8
Protein name: COP9 signalosome complex subunit 7a